Pathway: Pancreatic cancer - Equus caballus (horse)
KEGG pathway ecb05212
Organism: Equus caballus (horse) (Eukaryotes > Animals > Mammals > Perissodactyla)
Genes are placed on KEGG's reference pathway by orthology. The organism may not use every step.
Class: Human Diseases > Cancer: specific types

Infiltrating ductal adenocarcinoma is the most common malignancy of the pancreas. When most investigators use the term 'pancreatic cancer' they are referring to pancreatic ductal adenocarcinoma (PDA). Normal duct epithelium progresses to infiltrating cancer through a series of histologically defined precursors (PanINs). The overexpression of HER-2/neu and activating point mutations in the K-ras gene occur early, inactivation of the p16 gene at an intermediate stage, and the inactivation of p53, SMAD4, and BRCA2 occur relatively late. Activated K-ras engages multiple effector pathways. Although EGF receptors are conventionally regarded as upstream activators of RAS proteins, they can also act as RAS signal transducers via RAS-induced autocrine activation of the EGFR family ligands. Moreover, PDA shows extensive genomic instability and aneuploidy. Telomere attrition and mutations in p53 and BRCA2 are likely to contribute to these phenotypes. Inactivation of the SMAD4 tumour suppressor gene leads to loss of the inhibitory influence of the transforming growth factor-beta signalling pathway.

## Interactions and regulation (reference wiring, genes placed by orthology)
* Key: -> activation, -| inhibition, => induced expression, =| repressed expression, --- binding, -+- dissociation, ..> indirect effect, -/- lost interaction, ... state change.
* KRAS/100051785 [KRAS] -> PIK3CD group (PIK3CD, PIK3CB, PIK3CA, PIK3R1, PIK3R3, PIK3R2); BRAF/RAF1/ARAF; RALGDS group (RALGDS, 100052576 [RALGDS], 100054137 [RALGDS], 100056032 [RALGDS], 100063871 [RALGDS], 102147367 [RALGDS], 102148588 [RALGDS], 102149317 [RALGDS], 102149416 [RALGDS], 102149785 [RALGDS], 102150685 [RALGDS], 106780978 [RALGDS], 106781089 [RALGDS], 106781151 [RALGDS], 106781162 [RALGDS])
* BRAF/RAF1/ARAF -> MAP2K1 (phosphorylation)
* MAP2K1 -> MAPK1/MAPK3; MAPK8/MAPK10/MAPK9 (phosphorylation)
* RALGDS group -> RALA/RALB
* RALA/RALB -> RALBP1; PLD1/PLD2
* PLD1/PLD2 -> Phosphatidate
* RALBP1 -| RAC1 group (RAC1, CDC42, RAC2, RAC3)
* Phosphatidylinositol-3,4,5-trisphosphate -> PIK3CD group; ARHGEF6; AKT3/AKT1/AKT2
* ARHGEF6 -> RAC1/RAC2/RAC3
* RAC1/RAC2/RAC3 -> NFKB1/RELA
* AKT3/AKT1/AKT2 -> CHUK/IKBKB/IKBKG (phosphorylation)
* AKT3/AKT1/AKT2 -| BAD; CASP9 (phosphorylation)
* BAD -| BCL2L1
* CHUK/IKBKB/IKBKG -> NFKB1/RELA
* TGFA -> EGFR
* EGFR --- ERBB2
* EGF -> EGFR
* the complex of ERBB2 + EGFR -> JAK1
* the complex of ERBB2 + EGFR ..> PIK3CD group
* PIK3CD group -> Phosphatidylinositol-3,4,5-trisphosphate
* AKT3/AKT1/AKT2 -> BCL2L1
* AKT3/AKT1/AKT2 ..> NFKB1/RELA
* AKT3/AKT1/AKT2 -> MTOR (phosphorylation)
* MTOR -> RPS6KB2/RPS6KB1
* NFKB1/RELA => VEGFA
* JAK1 -> STAT3; STAT1 (phosphorylation)
* STAT1 => VEGFA
* STAT3 => VEGFA
* 100146270 [CDKN2A] -+- CDK4/CDK6 (missing interaction)
* CDK4/CDK6 --- CCND1
* TP53 -/- CDKN1A; GADD45G/GADD45B/GADD45A; BAX; BAK1; DDB2; POLK
* the complex of CDK4/CDK6 + CCND1 phosphorylates RB1
* RB1 -+- E2F1/E2F2/E2F3
* TGFB1 group (TGFB1, TGFB2, TGFB3, 111771316 [TGFB2]) -> the complex of TGFBR1 + TGFBR2
* the complex of TGFBR1 + TGFBR2 -> SMAD2/SMAD3 (phosphorylation)
* SMAD2/SMAD3 --- SMAD4
* TGFBR1 --- TGFBR2
* BRCA2 --- RAD51

## Genes
* PIK3CD (100051623): phosphatidylinositol 4,5-bisphosphate 3-kinase catalytic subunit delta isoform isoform X1 [K00922; EC 2.7.1.153]
* PIK3CB (100051753): phosphatidylinositol 4,5-bisphosphate 3-kinase catalytic subunit beta isoform [K00922; EC 2.7.1.153]
* PIK3CA (100058141): phosphatidylinositol 4,5-bisphosphate 3-kinase catalytic subunit alpha isoform isoform X1 [K00922; EC 2.7.1.153]
* PLD1 (100057774): phospholipase D1 [K01115; EC 3.1.4.4]
* PLD2 (100072863): phospholipase D2 isoform X1 [K01115; EC 3.1.4.4]
* CDK4 (100051005): cyclin-dependent kinase 4 isoform X2 [K02089; EC 2.7.11.22]
* CDK6 (100061625): cyclin-dependent kinase 6 isoform X1 [K02091; EC 2.7.11.22]
* BAD (100055447): bcl2-associated agonist of cell death [K02158]
* BAX (100054674): apoptosis regulator BAX isoform X1 [K02159]
* NFKB1 (100067894): nuclear factor NF-kappa-B p105 subunit isoform X4 [K02580]
* PIK3R1 (100050227): phosphatidylinositol 3-kinase regulatory subunit alpha isoform X3 [K02649]
* PIK3R3 (100052122): phosphatidylinositol 3-kinase regulatory subunit gamma isoform X1 [K02649]
* PIK3R2 (100146348): phosphatidylinositol 3-kinase regulatory subunit beta [K02649]
* POLK (100065534): DNA polymerase kappa [K03511; EC 2.7.7.7]
* EGF (106782874): pro-epidermal growth factor isoform X1 [K04357]
* EGFR (100067755): epidermal growth factor receptor isoform X1 [K04361; EC 2.7.10.1]
* BRAF (100065760): serine/threonine-protein kinase B-raf isoform X2 [K04365; EC 2.7.11.1]
* RAF1 (100051110): RAF proto-oncogene serine/threonine-protein kinase isoform X1 [K04366; EC 2.7.11.1]
* MAP2K1 (100065996): dual specificity mitogen-activated protein kinase kinase 1 isoform X2 [K04368; EC 2.7.12.2]
* MAPK1 (100057701): mitogen-activated protein kinase 1 isoform X2 [K04371; EC 2.7.11.24]
* MAPK3 (100066173): mitogen-activated protein kinase 3 [K04371; EC 2.7.11.24]
* TGFBR2 (100033860): TGF-beta receptor type-2 [K04388; EC 2.7.11.30]
* RAC1 (100061732): ras-related C3 botulinum toxin substrate 1 isoform X1 [K04392]
* CDC42 (100058188): cell division control protein 42 homolog [K04393]
* CASP9 (100054331): caspase-9 [K04399; EC 3.4.22.62]
* GADD45G (100054996): growth arrest and DNA damage-inducible protein GADD45 gamma [K04402]
* GADD45B (100059768): growth arrest and DNA damage-inducible protein GADD45 beta [K04402]
* GADD45A (100630299): growth arrest and DNA damage-inducible protein GADD45 alpha [K04402]
* MAPK8 (100051798): mitogen-activated protein kinase 8 isoform X1 [K04440; EC 2.7.11.24]
* MAPK10 (100052608): mitogen-activated protein kinase 10 isoform X1 [K04440; EC 2.7.11.24]
* MAPK9 (100057961): mitogen-activated protein kinase 9 isoform X1 [K04440; EC 2.7.11.24]
* TP53 (100062044): cellular tumor antigen p53 [K04451]
* AKT3 (100054961): RAC-gamma serine/threonine-protein kinase isoform X1 [K04456; EC 2.7.11.1]
* AKT1 (100061130): RAC-alpha serine/threonine-protein kinase isoform X1 [K04456; EC 2.7.11.1]
* AKT2 (100064671): RAC-beta serine/threonine-protein kinase [K04456; EC 2.7.11.1]
* CHUK (100070393): inhibitor of nuclear factor kappa-B kinase subunit alpha isoform X1 [K04467; EC 2.7.11.10]
* RAD51 (100071340): DNA repair protein RAD51 homolog 1 [K04482]
* SMAD2 (100033843): mothers against decapentaplegic homolog 2 isoform X1 [K04500]
* SMAD4 (100033846): mothers against decapentaplegic homolog 4 [K04501]
* CCND1 (102149114): G1/S-specific cyclin-D1 [K04503]
* BCL2L1 (100053597): bcl-2-like protein 1 isoform X1 [K04570]
* TGFBR1 (100034117): TGF-beta receptor type-1 isoform X1 [K04674; EC 2.7.11.30]
* RPS6KB2 (100053005): ribosomal protein S6 kinase beta-2 [K04688; EC 2.7.11.1]
* RPS6KB1 (100057481): ribosomal protein S6 kinase beta-1 isoform X1 [K04688; EC 2.7.11.1]
* STAT3 (100034011): signal transducer and activator of transcription 3 [K04692]
* RELA (100057483): transcription factor p65 [K04735]
* ERBB2 (100054739): receptor tyrosine-protein kinase erbB-2 isoform X1 [K05083; EC 2.7.10.1]
* VEGFA (100033839): vascular endothelial growth factor A precursor [K05448]
* ARHGEF6 (100056622): rho guanine nucleotide exchange factor 6 isoform X1 [K05729]
* RB1 (100057080): retinoblastoma-associated protein isoform X1 [K06618]
* E2F3 (100052248): transcription factor E2F3 isoform X1 [K06620]
* 100146270: cyclin-dependent kinase inhibitor 2A [K06621]
* CDKN1A (100064022): cyclin-dependent kinase inhibitor 1 [K06625]
* MTOR (100051341): serine/threonine-protein kinase mTOR isoform X3 [K07203; EC 2.7.11.1]
* IKBKB (100050167): inhibitor of nuclear factor kappa-B kinase subunit beta isoform X1 [K07209; EC 2.7.11.10]
* IKBKG (100058432): NF-kappa-B essential modulator [K07210]
* 100051785: LOW QUALITY PROTEIN: GTPase KRas-like [K07827]
* KRAS (100064473): GTPase KRas isoform X1 [K07827]
* RALA (100051360): ras-related protein Ral-A [K07834]
* RALB (100060199): ras-related protein Ral-B isoform X1 [K07835]
* RAC2 (100054701): ras-related C3 botulinum toxin substrate 2 isoform X2 [K07860]
* RAC3 (100054738): ras-related C3 botulinum toxin substrate 3 isoform X1 [K07861]
* 100052576: ral guanine nucleotide dissociation stimulator [K08732]
* 100054137: ral guanine nucleotide dissociation stimulator [K08732]
* 100056032: ral guanine nucleotide dissociation stimulator [K08732]
* 100063871: ral guanine nucleotide dissociation stimulator [K08732]
* RALGDS (100069402): ral guanine nucleotide dissociation stimulator isoform X1 [K08732]
* 102147367: ral guanine nucleotide dissociation stimulator [K08732]
* 102148588: ral guanine nucleotide dissociation stimulator [K08732]
* 102149317: ral guanine nucleotide dissociation stimulator [K08732]
* 102149416: ral guanine nucleotide dissociation stimulator [K08732]
* 102149785: ral guanine nucleotide dissociation stimulator [K08732]
* 102150685: ral guanine nucleotide dissociation stimulator [K08732]
* 106780978: ral guanine nucleotide dissociation stimulator [K08732]
* 106781089: ral guanine nucleotide dissociation stimulator [K08732]
* 106781151: ral guanine nucleotide dissociation stimulator [K08732]
* 106781162: ral guanine nucleotide dissociation stimulator [K08732]
* RALBP1 (100049994): ralA-binding protein 1 [K08773]
* TGFA (100060423): protransforming growth factor alpha isoform X1 [K08774]
* BRCA2 (100064578): breast cancer type 2 susceptibility protein isoform X1 [K08775]
* ARAF (100061212): serine/threonine-protein kinase A-Raf isoform X2 [K08845; EC 2.7.11.1]
* E2F2 (100057866): transcription factor E2F2 isoform X2 [K09389]
* DDB2 (100051180): DNA damage-binding protein 2 isoform X1 [K10140]
* JAK1 (100054008): tyrosine-protein kinase JAK1 isoform X1 [K11217; EC 2.7.10.2]
* STAT1 (100069633): signal transducer and activator of transcription 1-alpha/beta [K11220]
* TGFB1 (100033900): transforming growth factor beta-1 precursor [K13375]
* TGFB2 (100050377): transforming growth factor beta-2 isoform X2 [K13376]
* 111771316: transforming growth factor beta-2-like isoform X1 [K13376]
* TGFB3 (100051765): transforming growth factor beta-3 [K13377]
* BAK1 (100061755): bcl-2 homologous antagonist/killer [K14021]
* E2F1 (100069192): transcription factor E2F1 [K17454]
* SMAD3 (100033845): mothers against decapentaplegic homolog 3 isoform X1 [K23605]
